Regulon: OB03G47050 targets
Species: Oryza brachyantha
Database: PlantRegMap
Method: promoter scan with the factor's binding motif, no further support

Genes with the motif in their promoter (65):
OB02G40650 OB04G26450 OB07G17550 OB11G14720 OB01G49730 OB09G16560 OB04G16880 OB07G30920 OB06G21600 OB04G16870 OB04G15950 OB09G11150 OB01G23170 OB01G48890 OB06G17610 OB09G21290 OB01G19500 OB01G42480 OB02G32790 OB01G16760 OB01G43020 OB07G24480 OB12G22470 OB04G28920 OB12G12830
OB03G29690 OB04G10880 OB04G20810 OB08G29650 OB05G16690 OB07G25950 OB04G34940 OB02G13500 OB05G12810 OB02G43790 EPlOBRG00000001635 OB05G20380 OB02G39310 OB11G26380 OB10G21450 OB04G33390 OB04G10090 OB06G13560 OB02G32800 EPlOBRG00000000491 OB0037G10050 OB09G18690 OB01G38980 OB11G14730 EPlOBRG00000000769
OB0091G10020 OB04G27670 OB07G19960 OB01G47770 OB01G21400 OB04G27600 OB08G29080 OB08G16890 OB07G19300 OB07G22260 OB05G26790 OB08G16810 OB12G23180 OB11G22360 OB09G12350
